Carbohydrate-active enzymes of one genome, by CAZy family (locus or protein name [GenBank protein]).
Glycoside Hydrolases (GH) in 3 proteins; GlycosylTransferases (GT) in 22 proteins; Carbohydrate Esterases (CE) in 1 proteins; Carbohydrate-Binding Modules (CBM) in 1 proteins

GH23
  HPE59_04120 [QKE04483.1]
GH23+CBM50
  HPE59_03195 [QKE04315.1]
GHnc
  HPE59_07745 [QKE05154.1]
GT2
  HPE59_05525 [QKE04744.1]
  HPE59_05565 [QKE04748.1]
  HPE59_05475 (PglI) [QKE04734.1]
  HPE59_05515 [QKE04742.1]
GT2+GT2
  HPE59_05510 [QKE04741.1]
GT4
  HPE59_05480 (PglH) [QKE04735.1]
  HPE59_05460 (PglA) [QKE04731.1]
  HPE59_07020 [QKE05020.1]
  HPE59_05470 (PglJ) [QKE04733.1]
GT9
  HPE59_05500 (WaaC) [QKE04739.1]
  HPE59_05570 (WaaF) [QKE04749.1]
GT19
  HPE59_01385 [QKE03980.1]
GT28
  HPE59_05035 (MurG) [QKE04649.1]
GT30
  HPE59_03475 [QKE04363.1]
GT32
  HPE59_05520 [QKE04743.1]
GT42
  HPE59_05535 [QKE04745.1]
GT51
  HPE59_02515 [QKE04190.1]
GT66
  HPE59_05465 (PglB) [QKE04732.1]
GT107+GT107
  HPE59_06865 [QKE04993.1]
GT119
  HPE59_06230 [QKE04880.1]
  HPE59_05030 (FtsW) [QKE04648.1]
GTnc
  HPE59_06395 (PseG) [QKE04908.1]
CE11
  HPE59_00655 [QKE03842.1]

Name of this entry: Campylobacter jejuni 2016-IZSVE-19-111250.